A KEGG organism pathway
Organism: Neisseria bacilliformis (Prokaryotes > Bacteria > Betaproteobacteria > Neisseria)
Projected from a reference pathway through KEGG orthologs, so not all of it need apply to this organism.

## Reaction sequence 1
1) beta-D-Glucose 6-phosphate => D-Glucono-1,5-lactone 6-phosphate. beta-D-Glucose 6-phosphate + NADP+ <=> D-Glucono-1,5-lactone 6-phosphate + NADPH + H+ (R02736, EC 1.1.1.363, 1.1.1.49). Catalysed by glucose-6-phosphate 1-dehydrogenase: zwf (H3L91_07430). Alternatively: beta-D-Glucose 6-phosphate + NAD+ <=> D-Glucono-1,5-lactone 6-phosphate + NADH + H+ (R10907, EC 1.1.1.363). Catalysed by glucose-6-phosphate 1-dehydrogenase: zwf.
2) D-Glucono-1,5-lactone 6-phosphate => 6-Phospho-D-gluconate. D-Glucono-1,5-lactone 6-phosphate + H2O <=> 6-Phospho-D-gluconate (R02035, EC 3.1.1.31). Catalysed by 6-phosphogluconolactonase: pgl (H3L91_04565).
3) 6-Phospho-D-gluconate => D-Ribulose 5-phosphate. 6-Phospho-D-gluconate + NADP+ <=> D-Ribulose 5-phosphate + CO2 + NADPH + H+ (R01528, EC 1.1.1.44). Catalysed by 6-phosphogluconate dehydrogenase: gnd (H3L91_00945). Alternatively: 6-Phospho-D-gluconate + NAD+ <=> D-Ribulose 5-phosphate + CO2 + NADH + H+ (R10221, EC 1.1.1.343). Catalysed by 6-phosphogluconate dehydrogenase: gnd.
4) D-Ribulose 5-phosphate <=> D-Xylulose 5-phosphate (R01529, EC 5.1.3.1). Catalysed by ribulose-phosphate 3-epimerase: rpe (H3L91_03355).
5) From the product of step 3: D-Ribulose 5-phosphate <=> D-Ribose 5-phosphate. D-Ribose 5-phosphate <=> D-Ribulose 5-phosphate (R01056, EC 5.3.1.6). Catalysed by ribose 5-phosphate isomerase A: rpiA (H3L91_01245).
6) D-Ribose 5-phosphate + D-Xylulose 5-phosphate <=> Sedoheptulose 7-phosphate + D-Glyceraldehyde 3-phosphate. Sedoheptulose 7-phosphate + D-Glyceraldehyde 3-phosphate <=> D-Ribose 5-phosphate + D-Xylulose 5-phosphate (R01641, EC 2.2.1.1). Catalysed by transketolase: tkt (H3L91_08445).
7) Sedoheptulose 7-phosphate + D-Glyceraldehyde 3-phosphate <=> D-Erythrose 4-phosphate + D-Fructose 6-phosphate (R08575, EC 2.2.1.2). Catalysed by transaldolase: tal (H3L91_02650).
8) D-Erythrose 4-phosphate + D-Xylulose 5-phosphate <=> D-Fructose 6-phosphate + D-Glyceraldehyde 3-phosphate. D-Fructose 6-phosphate + D-Glyceraldehyde 3-phosphate <=> D-Erythrose 4-phosphate + D-Xylulose 5-phosphate (R01067, EC 2.2.1.1). Catalysed by transketolase: tkt.
9) D-Fructose 6-phosphate <=> alpha-D-Glucose 6-phosphate. alpha-D-Glucose 6-phosphate <=> D-Fructose 6-phosphate (R13199, EC 5.3.1.9). Catalysed by glucose-6-phosphate isomerase: pgi (H3L91_11755).
10) alpha-D-Glucose 6-phosphate <=> beta-D-Glucose 6-phosphate (R02739, EC 5.3.1.9). Catalysed by glucose-6-phosphate isomerase: pgi.

## Further reactions
D-Fructose 1,6-bisphosphate <=> D-Glyceraldehyde 3-phosphate. D-Fructose 1,6-bisphosphate <=> Glycerone phosphate + D-Glyceraldehyde 3-phosphate (R01068, EC 4.1.2.13). Catalysed by fructose-bisphosphate aldolase, class II: H3L91_01840.
D-Ribose 5-phosphate <=> 5-Phospho-alpha-D-ribose 1-diphosphate. ATP + D-Ribose 5-phosphate <=> AMP + 5-Phospho-alpha-D-ribose 1-diphosphate (R01049, EC 2.7.6.1). Catalysed by ribose-phosphate pyrophosphokinase: H3L91_04850.
D-Fructose 1,6-bisphosphate => D-Fructose 6-phosphate. D-Fructose 1,6-bisphosphate + H2O <=> D-Fructose 6-phosphate + Orthophosphate (R00762, EC 3.1.3.11). Catalysed by fructose-1,6-bisphosphatase I: H3L91_08615.
alpha-D-Glucose 6-phosphate <=> beta-D-Fructose 6-phosphate (R02740, EC 5.3.1.9). Catalysed by glucose-6-phosphate isomerase: pgi.
alpha-D-Ribose 1-phosphate <=> D-Ribose 5-phosphate (R01057, EC 5.4.2.2). Catalysed by phosphomannomutase / phosphoglucomutase: H3L91_09575.
beta-D-Glucose <=> D-Glucono-1,5-lactone. beta-D-Glucose + NAD+ <=> D-Glucono-1,5-lactone + NADH + H+ (R01520, EC 1.1.1.47). Catalysed by glucose 1-dehydrogenase: H3L91_02930.
beta-D-Glucose <=> D-Glucono-1,5-lactone. beta-D-Glucose + NADP+ <=> D-Glucono-1,5-lactone + NADPH + H+ (R01521, EC 1.1.1.47). Catalysed by glucose 1-dehydrogenase: H3L91_02930.

This pathway is Pentose phosphate pathway - Neisseria bacilliformis.
KEGG pathway nbc00030
Class: Metabolism > Carbohydrate metabolism

The pentose phosphate pathway is a process of glucose turnover that produces NADPH as reducing equivalents and pentoses as essential parts of nucleotides. There are two different phases in the pathway. One is irreversible oxidative phase in which glucose-6P is converted to ribulose-5P by oxidative decarboxylation, and NADPH is generated. The other is reversible non-oxidative phase in which phosphorylated sugars are interconverted to generate xylulose-5P, ribulose-5P, and ribose-5P. Phosphoribosyl pyrophosphate (PRPP) formed from ribose-5P is an activated compound used in the biosynthesis of histidine and purine/pyrimidine nucleotides. This pathway map also shows the Entner-Doudoroff pathway where 6-P-gluconate is dehydrated and then cleaved into pyruvate and glyceraldehyde-3P.

## Modules complete in this genome
Pentose phosphate pathway (Pentose phosphate cycle) (M00004)
PRPP biosynthesis, ribose-5P => PRPP (M00005)
Pentose phosphate pathway, oxidative phase, glucose-6P => ribulose-5P (M00006)
Pentose phosphate pathway, non-oxidative phase, fructose-6P => ribose-5P (M00007)
